Organism: Phyllobacterium myrsinacearum. Proteins placed by automatic annotation (unreviewed entries).

Sub-pathway: N(2)-acetyl-L-ornithine from L-glutamate
Step 1 of 4: amino-acid N-acetyltransferase (EC 2.3.1.1); glutamate N-acetyltransferase (EC 2.3.1.35). Genes: argJ (C5750_14490, A0A2S9JKE1), argJ (FHW16_005349, A0A839ETV0)
  L-glutamate + acetyl-CoA = N-acetyl-L-glutamate + CoA + H(+) [RHEA:24292]
  N(2)-acetyl-L-ornithine + L-glutamate = N-acetyl-L-glutamate + L-ornithine [RHEA:15349]
Step 2 of 4: acetylglutamate kinase (EC 2.7.2.8). Genes: argB (C5750_24655, A0A2S9JA10), argB (FHW16_001046, A0A839EIJ1)
  N-acetyl-L-glutamate + ATP = N-acetyl-L-glutamyl 5-phosphate + ADP [RHEA:14629]
Step 3 of 4: N-acetyl-gamma-glutamyl-phosphate reductase (EC 1.2.1.38). Genes: argC (C5750_18670, A0A2S9JDA7), argC (FHW16_000035, A0A839E971)
  N-acetyl-L-glutamate 5-semialdehyde + phosphate + NADP(+) = N-acetyl-L-glutamyl 5-phosphate + NADPH + H(+) [RHEA:21588]
Step 4 of 4: acetylornithine transaminase (EC 2.6.1.11). Genes: argD (C5750_21290, A0A2S9JCD6), argD (FHW16_000880, A0A839EFN6)
  N(2)-acetyl-L-ornithine + 2-oxoglutarate = N-acetyl-L-glutamate 5-semialdehyde + L-glutamate [RHEA:18049]

Sub-pathway: carbamoyl phosphate from bicarbonate
Step 1 of 1: carbamoyl-phosphate synthase (glutamine-hydrolyzing) (EC 6.3.5.5). Genes: carA (C5750_01460, A0A2S9JWY8), carA (FHW16_004207, A0A839ESJ0)
  hydrogencarbonate + L-glutamine + 2 ATP + H2O = carbamoyl phosphate + L-glutamate + 2 ADP + phosphate + 2 H(+) [RHEA:18633]
  L-glutamine + H2O = L-glutamate + NH4(+) [RHEA:15889]
Step 1 of 1: carbamoyl-phosphate synthase (glutamine-hydrolyzing) (EC 6.3.5.5); carbamoyl-phosphate synthase (ammonia) (EC 6.3.4.16). Genes: carB (C5750_01430, A0A2S9JX14), carB (FHW16_004215, A0A839ENS3)
  hydrogencarbonate + L-glutamine + 2 ATP + H2O = carbamoyl phosphate + L-glutamate + 2 ADP + phosphate + 2 H(+) [RHEA:18633]
  hydrogencarbonate + NH4(+) + 2 ATP = carbamoyl phosphate + 2 ADP + phosphate + 2 H(+) [RHEA:18029]

Sub-pathway: L-arginine from L-ornithine and carbamoyl phosphate
Step 2 of 3: argininosuccinate synthase (EC 6.3.4.5). Genes: argG (C5750_12240, A0A2S9JJ83), argG (FHW16_001586, A0A839EK83)
  L-citrulline + L-aspartate + ATP = 2-(N(omega)-L-arginino)succinate + AMP + diphosphate + H(+) [RHEA:10932]
Step 3 of 3: argininosuccinate lyase (EC 4.3.2.1). Genes: argH (C5750_18175, A0A2S9JG32), argH (C5750_14335, A0A2S9JK98), argH (C5750_10940, A0A2S9JKI0), FHW16_002709 (A0A839EG93), argH (FHW16_001308, A0A839EJG9), argH (FHW16_005320, A0A839ERL8)
  2-(N(omega)-L-arginino)succinate = fumarate + L-arginine [RHEA:24020]

Pathway: L-arginine biosynthesis (amino-acid biosynthesis) in Phyllobacterium myrsinacearum.
